# Pinene, camphor and geraniol degradation - Mucilaginibacter mali
KEGG pathway mmab00907
Organism: Mucilaginibacter mali (Prokaryotes > Bacteria > Bacteroidota > Mucilaginibacter)
The steps and any description are KEGG's general ones. This genome's genes are matched to them by orthology.
Class: Metabolism > Metabolism of terpenoids and polyketides

Reactions
3-Hydroxy-3-(4-methylpent-3-en-1-yl)glutaryl-CoA => 7-Methyl-3-oxo-6-octenoyl-CoA. 3-Hydroxy-3-(4-methylpent-3-en-1-yl)glutaryl-CoA <=> 7-Methyl-3-oxo-6-octenoyl-CoA + Acetate (R08090, EC 4.1.3.4). Catalysed by hydroxymethylglutaryl-CoA lyase: HQ865_12550.
7-Methyl-3-oxo-6-octenoyl-CoA => 5-Methylhex-4-enoyl-CoA. 7-Methyl-3-oxo-6-octenoyl-CoA + CoA <=> 5-Methylhex-4-enoyl-CoA + Acetyl-CoA (R08091, EC 2.3.1.16). Catalysed by acetyl-CoA acyltransferase: HQ865_07045.
5-Methyl-3-oxo-4-hexenoyl-CoA => 3-Methylcrotonyl-CoA. 5-Methyl-3-oxo-4-hexenoyl-CoA + CoA <=> 3-Methylcrotonyl-CoA + Acetyl-CoA (R08095, EC 2.3.1.16). Catalysed by acetyl-CoA acyltransferase: HQ865_07045.

Compounds on the reference map, across all species
Acetyl-CoA; 2-Methylpropanoyl-CoA; (+)-Camphor; (-)-Camphor; 3-(4-Methylpent-3-en-1-yl)pent-2-enedioyl-CoA; Geranial; Geraniol; Geranoyl-CoA; alpha-Pinene-oxide; 5-Oxo-1,2-campholide; (+)-Bornane-2,5-dione; 3-Methylcrotonyl-CoA; (+)-exo-5-Hydroxycamphor; (Z)-2-Methyl-5-isopropylhexa-2,5-dienal; 3-Hydroxy-3-(4-methylpent-3-en-1-yl)glutaryl-CoA; [(1R)-2,2,3-Trimethyl-5-oxocyclopent-3-enyl]acetyl-CoA; cis-Citral; (R)-(+)-Citronellal; beta-Citronellol; Nerol; alpha-Pinene; Pinocarvone; (S)-(-)-Citronellal; (-)-Citronellol; Myrtenol; Myrtenal; Myrtenic acid; Pinocarveol; trans-2-Methyl-5-isopropylhexa-2,5-dienal; trans-2-Methyl-5-isopropylhexa-2,5-dienoic acid; cis-2-Methyl-5-isopropylhexa-2,5-dienoic acid; trans-2-Methyl-5-isopropylhexa-2,5-dienoyl-CoA; cis-2-Methyl-5-isopropylhexa-2,5-dienoyl-CoA; 3-Hydroxy-2,6-dimethyl-5-methylene-heptanoyl-CoA; 2,6-Dimethyl-5-methylene-3-oxo-heptanoyl-CoA; 3-Isopropylbut-3-enoyl-CoA; 3-Isopropyl-3-butenoic acid; Geranic acid; Citronellate; Citronellyl-CoA; trans-Geranyl-CoA; 7-Methyl-3-oxo-6-octenoyl-CoA; (2E)-5-Methylhexa-2,4-dienoyl-CoA; 3-Hydroxy-5-methylhex-4-enoyl-CoA; 5-Methylhex-4-enoyl-CoA; 5-Methyl-3-oxo-4-hexenoyl-CoA; [(1R)-2,2,3-Trimethyl-5-oxocyclopent-3-enyl]acetate; Bornane-2,6-dione; [(2R)-3,3,4-Trimethyl-6-oxo-3,6-dihydro-1H-pyran-2-yl]acetyl-CoA; (+)-6-exo-Hydroxycamphor; (+)-6-endo-Hydroxycamphor; [(1S)-4-Hydroxy-2,2,3-trimethylcyclopent-3-enyl]acetate; (-)-Bornane-2,5-dione; (-)-5-Oxo-1,2-campholide; (-)-3-exo-Hydroxycamphor

Related pathways
Valine, leucine and isoleucine degradation
